AGORA2 Streptococcus parasanguinis ERR2221190: Nucleotide interconversion
Organism: Streptococcus parasanguinis ERR2221190
45 reactions and 23 genes.

reaction | equation | compartment | EC | gene rule | PMID
ADK1: Adenylate Kinase | AMP + ATP <=> 2 ADP | cytosol | 2.7.4.3 | ERR2221190.contigs.RAST.CDS.372 | -
ADNCYC: Adenylate Cyclase | ATP => 3,5-cyclic AMP(1-) + Diphosphate | cytosol | 4.6.1.1 | ERR2221190.contigs.RAST.CDS.1625 or ERR2221190.contigs.RAST.CDS.1625 | -
ADPRDP: ADPribose Diphosphatase | ADPribose + H2O => AMP + 2 H+ + alpha-D-Ribose 5-phosphate | cytosol | 3.6.1.13 | ERR2221190.contigs.RAST.CDS.1791 | -
BPNT: 3, 5-Bisphosphate Nucleotidase | H2O + adenosine 3,5-bismonophosphate(4-) => AMP + phosphate | cytosol | 3.1.3.7, 3.1.3.97 | - | -
CYTDK1: ATPcytidine 5-Phosphotransferase | ATP + Cytidine => ADP + CMP + H+ | cytosol | 2.7.1.213, 2.7.1.48 | ERR2221190.contigs.RAST.CDS.621 | -
CYTDK2: cytidine kinase (GTP) | Cytidine + GTP => CMP + GDP + H+ | cytosol | 2.7.1.213, 2.7.1.48 | ERR2221190.contigs.RAST.CDS.621 | -
CYTDK3: ITPcytidine 5-phosphotransferase | Cytidine + ITP(3-) => CMP + H+ + IDP(3-) | cytosol | 2.7.4.14 | ERR2221190.contigs.RAST.CDS.1730 | -
CYTK1: Cytidylate Kinase (CMP) | ATP + CMP <=> ADP + CDP | cytosol | 2.7.4.14, 2.7.4.25 | ERR2221190.contigs.RAST.CDS.1730 | -
RNDR3: Ribonucleoside-Diphosphate Reductase (CDP) | CDP + Reduced thioredoxin => dCDP + H2O + Oxidized thioredoxin | cytosol | 1.17.4.1 | ERR2221190.contigs.RAST.CDS.1844 and ERR2221190.contigs.RAST.CDS.1843 and ERR2221190.contigs.RAST.CDS.429 | -
CYTK2: Cytidylate Kinase (dCMP) | ATP + dCMP <=> ADP + dCDP | cytosol | 2.7.4.13, 2.7.4.14, 2.7.4.25 | ERR2221190.contigs.RAST.CDS.1730 | -
DGK1: Deoxyguanylate Kinase (dGMP:ATP) | ATP + dGMP <=> ADP + dGDP | cytosol | 2.7.4.12, 2.7.4.13, 2.7.4.8 | ERR2221190.contigs.RAST.CDS.256 | -
DURIK1: Deoxyuridine Kinase (ATP:Deoxyuridine) | ATP + Deoxyuridine => ADP + dUMP + H+ | cytosol | 2.7.1.145, 2.7.1.21 | ERR2221190.contigs.RAST.CDS.1584 | -
TMDS: Thymidylate Synthase | dUMP + 5,10-Methylenetetrahydrofolate => 7,8-Dihydrofolate + dTMP | cytosol | 2.1.1.45 | ERR2221190.contigs.RAST.CDS.1491 | -
DTMPK: DTMP Kinase | ATP + dTMP => ADP + dTDP | cytosol | 2.7.4.12, 2.7.4.13, 2.7.4.9 | ERR2221190.contigs.RAST.CDS.455 | -
NDPK4: Nucleoside-Diphosphate Kinase (ATP:dTDP) | ATP + dTDP <=> ADP + dTTP | cytosol | 2.7.4.6 | - | -
DURIPP: Deoxyuridine Phosphorylase | Deoxyuridine + phosphate <=> 2-Deoxy-D-ribose 1-phosphate + uracil | cytosol | 2.4.2.1, 2.4.2.2, 2.4.2.3, 2.4.2.4 | (ERR2221190.contigs.RAST.CDS.582 or ERR2221190.contigs.RAST.CDS.585) or ERR2221190.contigs.RAST.CDS.1064 | -
GK1: Guanylate Kinase (GMP:ATP) | ATP + GMP <=> ADP + GDP | cytosol | 2.7.4.8 | ERR2221190.contigs.RAST.CDS.256 | -
GMPR: GMP Reductase | GMP + 2 H+ + NADPH => IMP + NADP+ + Ammonium | cytosol | 1.7.1.7 | ERR2221190.contigs.RAST.CDS.1590 | -
ADSS: Adenylosuccinate Synthase | L-aspartate + GTP + IMP => N6-(1,2-Dicarboxyethyl)-AMP + GDP + 2 H+ + phosphate | cytosol | 6.3.4.4 | ERR2221190.contigs.RAST.CDS.862 | -
IMPD: IMP Dehydrogenase | H2O + IMP + NAD+ => H+ + NADH + Xanthosine 5-phosphate | cytosol | 1.1.1.205 | ERR2221190.contigs.RAST.CDS.824 | -
NTD10: 5-Nucleotidase (XMP) | H2O + Xanthosine 5-phosphate => phosphate + xanthosine | cytosol | 3.1.3.5 | ERR2221190.contigs.RAST.CDS.767 | -
PUNP7: Purine-Nucleoside Phosphorylase (Xanthosine) | phosphate + xanthosine <=> alpha-D-Ribose 1-phosphate + Xanthine | cytosol | 2.4.2.-, 2.4.2.1 | ERR2221190.contigs.RAST.CDS.582 or ERR2221190.contigs.RAST.CDS.585 | -
PUNP1: Purine-Nucleoside Phosphorylase (Adenosine) | Adenosine + phosphate <=> Adenine + alpha-D-Ribose 1-phosphate | cytosol | 2.4.2.1 | ERR2221190.contigs.RAST.CDS.582 or ERR2221190.contigs.RAST.CDS.585 | -
NDPK1: Nucleoside-Diphosphate Kinase (ATP:GDP) | ATP + GDP <=> ADP + GTP | cytosol | 2.7.4.6 | - | -
NDPK2: Nucleoside-Diphosphate Kinase (ATP:UDP) | ATP + UDP <=> ADP + UTP | cytosol | 2.7.4.6 | - | -
CTPS1: CTP Synthase (NH3) | ATP + Ammonium + UTP => ADP + CTP + 2 H+ + phosphate | cytosol | 6.3.4.2 | ERR2221190.contigs.RAST.CDS.480 | -
RNTR3: ribonucleoside-triphosphate reductase (CTP) | CTP + Reduced thioredoxin => dCTP + H2O + Oxidized thioredoxin | cytosol | 1.17.4.2 | ERR2221190.contigs.RAST.CDS.536 | -
CYTDK4: UTPcytidine 5-phosphotransferase | Cytidine + UTP => CMP + H+ + UDP | cytosol | 2.7.1.48 | ERR2221190.contigs.RAST.CDS.621 | -
RNTR4: ribonucleoside-triphosphate reductase (UTP) | Reduced thioredoxin + UTP => dUTP + H2O + Oxidized thioredoxin | cytosol | 1.17.4.2 | ERR2221190.contigs.RAST.CDS.536 | -
NTD6: 5-Nucleotidase (dAMP) | dAMP(2-) + H2O => 2-deoxyadenosine + phosphate | cytosol | 3.1.3.5, 3.1.3.89 | ERR2221190.contigs.RAST.CDS.767 | -
DADA: Deoxyadenosine Deaminase | 2-deoxyadenosine + H2O + H+ => Deoxyinosine + Ammonium | cytosol | 3.5.4.4 | ERR2221190.contigs.RAST.CDS.635 | -
NTD7: 5-Nucleotidase (AMP) | AMP + H2O => Adenosine + phosphate | cytosol | 3.1.3.5 | ERR2221190.contigs.RAST.CDS.767 | -
NTD8: 5-Nucleotidase (dGMP) | dGMP + H2O => Deoxyguanosine + phosphate | cytosol | 3.1.3.5, 3.1.3.89 | ERR2221190.contigs.RAST.CDS.767 | -
NTD9: 5-Nucleotidase (GMP) | GMP + H2O => Guanosine + phosphate | cytosol | 3.1.3.5 | ERR2221190.contigs.RAST.CDS.767 | -
RNDR1: Ribonucleoside-Diphosphate Reductase (ADP) | ADP + Reduced thioredoxin => dADP + H2O + Oxidized thioredoxin | cytosol | 1.17.4.1 | ERR2221190.contigs.RAST.CDS.1843 and ERR2221190.contigs.RAST.CDS.429 and ERR2221190.contigs.RAST.CDS.1844 | -
GK2: guanylate kinase (GMPdATP) | dATP + GMP <=> dADP + GDP | cytosol | 2.7.4.8 | ERR2221190.contigs.RAST.CDS.256 | -
r0345: ATP:AMP Phosphotransferase Ec:2.7.4.11 | ATP + dAMP(2-) <=> ADP + dADP | cytosol | 2.7.4.11 | ERR2221190.contigs.RAST.CDS.372 | -
RNDR2: Ribonucleoside-Diphosphate Reductase (GDP) | GDP + Reduced thioredoxin => dGDP + H2O + Oxidized thioredoxin | cytosol | 1.17.4.1 | ERR2221190.contigs.RAST.CDS.1844 and ERR2221190.contigs.RAST.CDS.1843 and ERR2221190.contigs.RAST.CDS.429 | -
RNDR4: Ribonucleoside-Diphosphate Reductase (UDP) | Reduced thioredoxin + UDP => dUDP + H2O + Oxidized thioredoxin | cytosol | 1.17.4.1 | ERR2221190.contigs.RAST.CDS.429 and ERR2221190.contigs.RAST.CDS.1843 and ERR2221190.contigs.RAST.CDS.1844 | -
RNTR1: ribonucleoside-triphosphate reductase (ATP) | ATP + Reduced thioredoxin => dATP + H2O + Oxidized thioredoxin | cytosol | 1.17.4.2 | ERR2221190.contigs.RAST.CDS.536 | -
RNTR2: ribonucleoside-triphosphate reductase (GTP) | GTP + Reduced thioredoxin => dGTP + H2O + Oxidized thioredoxin | cytosol | 1.17.4.2 | ERR2221190.contigs.RAST.CDS.536 | -
NTPTP1: Nucleoside triphosphate tripolyhydrolase | dGTP + H2O => Deoxyguanosine + triphosphate(5-) | cytosol | 3.1.5.1 | ERR2221190.contigs.RAST.CDS.1948 | -
ADK2: adenylate kinase (Inorganic triphosphate) | AMP + triphosphate(5-) <=> ADP + Diphosphate | cytosol | 2.7.4.3 | ERR2221190.contigs.RAST.CDS.372 | -
TMDK1: Thymidine Kinase (ATP:Thymidine) | ATP + Thymidine => ADP + dTMP + H+ | cytosol | 2.7.1.145, 2.7.1.21 | ERR2221190.contigs.RAST.CDS.1584 | -
UMPK: UMP Kinase | ATP + UMP <=> ADP + UDP | cytosol | 2.7.4.14, 2.7.4.22, 2.7.4.4 | - | -